A KEGG organism pathway
Organism: Asaia bogorensis (Prokaryotes > Bacteria > Alphaproteobacteria > Asaia)
Genes are placed on KEGG's reference pathway by orthology. The organism may not use every step.

Interactions and regulation (reference wiring, genes placed by orthology):
- Key: -> activation, -| inhibition, => induced expression, =| repressed expression, --- binding, -+- dissociation, ..> indirect effect, -/- lost interaction, ... state change.
- Asbog_00397 [ampC] -| beta-Lactam antibiotics
- beta-Lactam antibiotics -| Asbog_00143 [mrcA]; Asbog_00841 [mrdA]; ftsI; the complex of Asbog_01365 [acrB] + Asbog_01366 [acrA] + Asbog_01196 [tolC]/Asbog_01364 [oprM]/Asbog_01847 [oprM]
- Asbog_01694 [penP] -| beta-Lactam antibiotics

Genes:
- Asbog_00397: beta-lactamase AmpC [K01467; EC 3.5.2.6]
- Asbog_01694: beta-lactamase [K17836; EC 3.5.2.6]
- Asbog_01366: multidrug resistance efflux pump acriflavin resistance protein [K03585]
- Asbog_01365: multidrug resistance efflux pump acriflavin resistance protein AcrB/AcrD/AcrF [K18138]
- Asbog_01364: secretion system type I outer membrane efflux pump lipoprotein NodT [K18139]
- Asbog_01847: type I secretion outer membrane protein [K18139]
- Asbog_01196: secretion system type I outer membrane protein TolC [K12340]
- Asbog_00143: penicillin-binding protein 1A [K05366; EC 2.4.99.28, 3.4.16.4]
- Asbog_00841: cell division/elongation transpeptidase FtsI/penicillin-binding protein [K05515; EC 3.4.16.4]
- ftsI (Asbog_01027): cell division transpeptidase FtsI [K03587; EC 3.4.16.4]

This pathway is beta-Lactam resistance - Asaia bogorensis.
KEGG pathway abg01501
Class: Human Diseases > Drug resistance: antimicrobial
